Pantoea_conspicua (RamanLab/Metabolic-Modelling-of-the-ISS-Microbiome): Pentose and glucuronate interconversions
Organism: Pantoea conspicua
12 reactions and 12 genes.
The model file names no subsystems; reactions are grouped by the subsystem or pathway that their identifiers have in BiGG, VMH, KEGG or MetaCyc, so a group may be only a fragment of its pathway.

- NAD + D-Lyxitol <-> NADH + H+ + D-Lyxulose in the cytosol. D-arabinitol:NAD 4-oxidoreductase (EC 1.1.1.11), encoded by HA41_RS04245.
- ATP + D-Lyxulose <-> ADP + H+ + D-Xylulose5-phosphate in the cytosol. ATP:D-xylulose 5-phosphotransferase (EC 2.7.1.17), encoded by HA41_RS04240 and HA41_RS04810.
- L-ribulose-5-phosphate <-> D-Xylulose5-phosphate in the cytosol. L-ribulose-5-phosphate 4-epimerase (EC 5.1.3.4), encoded by HA41_RS02595.
- Xylose <-> D-Lyxulose in the cytosol. D-xylose aldose-ketose-isomerase (EC 5.3.1.5), encoded by HA41_RS04815.
- ATP + D-Ribulose <-> ADP + H+ + D-Ribulose5-phosphate in the cytosol. ATP:D-ribulose 5-phosphotransferase (EC 2.7.1.16, 2.7.1.47), encoded by HA41_RS15590.
- L-Arabinose <-> L-Ribulose in the cytosol. L-Arabinose aldose-ketose-isomerase (EC 5.3.1.4), encoded by HA41_RS15585.
- ATP + L-Ribulose <-> ADP + H+ + L-ribulose-5-phosphate in the cytosol. ATP:L-ribulose 5-phosphotransferase (EC 2.7.1.16), encoded by HA41_RS15590.
- UTP + Glucose-1-phosphate <-> PPi + UDP-glucose in the cytosol. UTP:alpha-D-glucose-1-phosphate uridylyltransferase (EC 2.7.7.9), encoded by HA41_RS09260 and HA41_RS08110.
- D-Galacturonate <-> D-Tagaturonate in the cytosol. D-Galacturonate aldose-ketose-isomerase (EC 5.3.1.12), encoded by HA41_RS10310.
- ATP + L-Lyxulose <-> ADP + H+ + L-Xylulose 1-phosphate in the cytosol. ATP:L-xylulose 1-phosphotransferase (EC 2.7.1.5), encoded by HA41_RS03005.
- D-Mannonate -> H2O + 2-keto-3-deoxygluconate in the cytosol. D-mannonate hydro-lyase (EC 4.2.1.8), encoded by HA41_RS10690.
- Glucuronate <-> D-Fructuronate in the cytosol. D-glucuronate aldose-ketose-isomerase (EC 5.3.1.12), encoded by HA41_RS10310.